Cryptococcus neoformans var. grubii H99 (sysyboom/iCNG99): Biosynthesis of various plant secondary metabolites
Organism: Cryptococcus neoformans
13 reactions and 14 genes.

1. beta-D-Glucosyl-2-coumarinate glucohydrolase, EC 3.2.1.21
   H2O + cis-beta-D-Glucosyl-2-hydroxycinnamate → D-Glucose + cis-2-Hydroxycinnamate  (cytoplasm)
   Genes: CNAG_06985 or CNAG_02588 or CNAG_07600 or CNAG_06936 or CNAG_07707 or CNAG_05369 or CNAG_06931
   Note: homology;annotation

2. beta-D-Glucosyl-2-coumarinate glucohydrolase, EC 3.2.1.21
   H2O + cis-beta-D-Glucosyl-2-hydroxycinnamate → D-Glucose + cis-2-Hydroxycinnamate  (extracellular)
   Genes: CNAG_06985 or CNAG_02588 or CNAG_07600 or CNAG_06936 or CNAG_07707 or CNAG_05369 or CNAG_06931
   Note: homology;annotation

3. beta-D-Glucosyl-2-coumarinate glucohydrolase, EC 3.2.1.21
   H2O + cis-beta-D-Glucosyl-2-hydroxycinnamate → D-Glucose + cis-2-Hydroxycinnamate  (nucleus)
   Genes: CNAG_06985 or CNAG_02588 or CNAG_07600 or CNAG_06936 or CNAG_07707 or CNAG_05369 or CNAG_06931
   Note: homology;annotation

4. nicotianamine:2-oxoglutarate aminotransferase; nicotianamine transaminase, EC 2.6.1.80
   Nicotianamine + 2-Oxoglutarate ⇌ L-Glutamate + H+ + 3''-Deamino-3''-oxonicotianamine  (cytoplasm)
   Genes: CNAG_05676

5. 2'-deoxymugineic acid:NAD+ 3''-oxidoreductase, EC 1.1.1.285
   NADH + H+ + 3''-Deamino-3''-oxonicotianamine → NAD+ + 2'-Deoxymugineic acid  (cytoplasm)
   Genes: CNAG_01896

6. 2'-deoxymugineic acid:NADP+ 3''-oxidoreductase, EC 1.1.1.285
   NADPH + H+ + 3''-Deamino-3''-oxonicotianamine → NADP+ + 2'-Deoxymugineic acid  (cytoplasm)
   Genes: CNAG_01896

7. ATP:L-methionine S-adenosyltransferase, EC 2.5.1.6
   L-Methionine + H2O + ATP → S-Adenosyl-L-methionine + Orthophosphate + H+ + Diphosphate  (cytoplasm)
   Genes: CNAG_03725 or CNAG_00418
   Note: homology;annotation

8. R12885_c, EC 1.1.1.25
   NADP+ + 3-Dehydroshikimate → NADPH + 2 H+ + 3,5-Dehydroshikimate  (cytoplasm)
   Genes: CNAG_03701
   Note: homology;annotation

9. R12886_c
   H+ + 3,5-Dehydroshikimate → Gallate  (cytoplasm)
   Note: homology;merlin

10. (S)-squalene-2,3-epoxide hydro-lyase (dammarenediol-II forming), EC 4.2.1.125
   H2O + (S)-2,3-Epoxysqualene → Dammarenediol-II  (cytoplasm)
   Genes: CNAG_01129

11. (1S,2R)-1-C-(indol-3-yl)glycerol 3-phosphate D-glyceraldehyde-3-phosphate-lyase, EC 4.1.2.8, 4.2.1.20
   Indoleglycerol phosphate ⇌ Indole + D-Glyceraldehyde 3-phosphate  (cytoplasm)
   Genes: CNAG_00649
   Note: homology;merlin

12. R11550_c
   6-Hydroxyferuloyl-CoA → Scopoletin + CoA  (cytoplasm)
   Note: homology;merlin

13. R12310_c
   2,4-Dihydroxycinnamoyl-CoA → Umbelliferone + CoA  (cytoplasm)
   Note: homology;merlin